Organism: Trichechus manatus latirostris. Proteins placed by automatic annotation (unreviewed entries).

Sub-pathway: D-ribose 5-phosphate from beta-D-ribopyranose
Step 2 of 2: ribokinase (EC 2.7.1.15). Genes: RBKS (A0A2Y9DN12)
  D-ribose + ATP = D-ribose 5-phosphate + ADP + H(+) [RHEA:13697]

Pathway: D-ribose degradation (carbohydrate metabolism) in Trichechus manatus latirostris.
